FMN biosynthesis in endosymbiont of Escarpia spicata

Class: Cofactor biosynthesis. Proteins placed by automatic annotation (unreviewed entries).

Sub-pathway: FMN from riboflavin (ATP route)
Step 1 of 1: riboflavin kinase (EC 2.7.1.26); FAD synthase (EC 2.7.7.2). Genes: DIZ78_10490 (A0A370DMM5)
  riboflavin + ATP = FMN + ADP + H(+) [RHEA:14357]
  FMN + ATP + H(+) = FAD + diphosphate [RHEA:17237]
